A6I3I8
Organism: Rattus norvegicus (translated from human by orthology)
Identifier: A6I3I8

Regulation collected from pathway and interaction resources:
A6IIY6 activates A6I3I8 [CellPhoneDB, CellTalkDB, Fantom5, Guide2Pharma, ICELLNET, InnateDB, KEGG, Ramilowski2015, connectomeDB2020, iTALK, scConnect; PMID 20002784, 22633458]
Rarres2 acts on A6I3I8 [CellPhoneDB, CellTalkDB, Cellinker, Fantom5, ICELLNET, Ramilowski2015, STRING, connectomeDB2020, iTALK; PMID 18794339, 14675762]
Signalling regulators without a cited paper, each activates A6I3I8: A0A8I5ZU27, A6HHD5, Ccl1, Ccl11, Ccl25, Ccl7, Scyl1 [KEGG]
A0A0G2JSI8 regulates transcription of A6I3I8 [HTRIdb; PMID 20610535]
Foxp3 regulates transcription of A6I3I8 [HTRIdb; PMID 20554955]
Gata2 (Endothelial transcription factor GATA-2) induces transcription of A6I3I8 [DoRothEA-A, HOCOMOCO, ORegAnno, PAZAR, DoRothEA confidence A; PMID 22951020]